Lysine biosynthesis in unclassified Bacteroidales (metagenomic species pangenome msp_1989)
Subsystem of Gut microbiome atlas model msp_1989, a genome-scale metabolic model of unclassified Bacteroidales (metagenomic species pangenome msp_1989). It holds 12 reactions.
The model file names no subsystems; reactions are grouped by the subsystem or pathway that their identifiers have in BiGG, VMH, KEGG or MetaCyc, so a group may be only a fragment of its pathway.

1. L-2-Aminoadipate:2-oxoglutarate aminotransferase (rxn01423), EC 2.6.1.39
   2-Oxoglutarate + L-2-Aminoadipate <=> L-Glutamate + 2-Oxoadipate  (cytosol)

2. Acetyl-L,L-diaminopimelate aminotransferase (rxn03086), EC 2.6.1.-
   2-Oxoglutarate + N-acetyl-LL-2,6-diaminopimelate <=> L-Glutamate + L-2-Acetamido-6-oxopimelate  (cytosol)

3. Acetyl-CoA:L-2,3,4,5-tetrahydrodipicolinate N2-acetyltransferase (rxn03030), EC 2.3.1.89
   H2O + Acetyl-CoA + tetrahydrodipicolinate <=> CoA + L-2-Acetamido-6-oxopimelate  (cytosol)

4. N6-Acetyl-LL-2,6-diaminoheptanedioate amidohydrolase (rxn01972), EC 3.5.1.47
   H2O + N-acetyl-LL-2,6-diaminopimelate => Acetate + LL-2,6-Diaminopimelate  (cytosol)

5. N-Succinyl-LL-2,6-diaminoheptanedioate amidohydrolase (rxn01973), EC 3.5.1.18
   H2O + N-Succinyl-L-2,6-diaminopimelate <=> Succinate + LL-2,6-Diaminopimelate  (cytosol)

6. LL-2,6-Diaminoheptanedioate 2-epimerase (rxn01974), EC 5.1.1.7
   LL-2,6-Diaminopimelate <=> meso-2,6-Diaminopimelate  (cytosol)

7. meso-2,6-diaminoheptanedioate:NADP+ oxidoreductase (deaminating) (rxn01991), EC 1.4.1.16
   H2O + NADP + meso-2,6-Diaminopimelate <=> NADPH + NH3 + H+ + L-2-Amino-6-oxopimelate  (cytosol)

8. UDP-N-acetylmuramoyl-L-alanyl-D-glutamate:meso-2,6- (rxn02011), EC 6.3.2.13
   ATP + meso-2,6-Diaminopimelate + UDP-N-acetylmuramoyl-L-alanyl-D-glutamate => ADP + Phosphate + H+ + UDP-N-acetylmuramoyl-L-alanyl-D-gamma-glutamyl-meso-2-6-diaminopimelate  (cytosol)

9. UDP-N-acetylmuramoyl-L-alanyl-D-glutamyl-meso-2,6- (rxn03164), EC 6.3.2.10, 6.3.2.15
   ATP + Ala-Ala + UDP-N-acetylmuramoyl-L-alanyl-D-gamma-glutamyl-meso-2-6-diaminopimelate => ADP + Phosphate + H+ + UDP-N-acetylmuramoyl-L-alanyl-D-glutamyl-6-carboxy-L-lysyl-D-alanyl- D-alanine  (cytosol)

10. LL-2,6-diaminoheptanedioate:2-oxoglutarate aminotransferase (rxn07441), EC 2.6.1.83
   2-Oxoglutarate + LL-2,6-Diaminopimelate => H2O + L-Glutamate + H+ + tetrahydrodipicolinate  (cytosol)

11. 2,3,4,5-Tetrahydrodipicolinate:NAD+ oxidoreductase (rxn02928), EC 1.3.1.26
   NAD + tetrahydrodipicolinate <=> NADH + H+ + Dihydrodipicolinate  (cytosol)

12. 2,3,4,5-Tetrahydrodipicolinate:NADP+ oxidoreductase (rxn02929), EC 1.3.1.26
   NADP + tetrahydrodipicolinate <=> NADPH + H+ + Dihydrodipicolinate  (cytosol)